MapMan bin: Cellular respiration > oxidative phosphorylation > ATP synthase complex > membrane MF0 subcomplex > subunit g
Species: Glycine max
Database: MapMan bin assignment (MapMan store resource 533)
Identifier: 2.4.6.1.7
Parent bin: Cellular respiration > oxidative phosphorylation > ATP synthase complex > membrane MF0 subcomplex

Genes assigned to this bin (4):
glyma.03g054700, LOC100791332, LOC100499783, LOC100306205
